(7Z,10Z,13Z)-hexadecatrienoate biosynthesis

Organism: Arabidopsis halleri
Source: AhalleriCyc enzyme list, placed on PMN pathways by enzyme name (computationally predicted pathway/genome database)

Identifier: PWY-7590
Pathway class: Polyunsaturated Fatty Acid Biosynthesis
Evidence in the reference record: computational

Summary (from the reference record of this pathway):
Plants that accumulate (7Z,10Z,13Z)-hexadeca-7,10,13-trienoate are termed 16:3 plants and include Brassica napus (rape), Spinacia oleracea (spinach), and Arabidopsis thaliana. In these plants, (7Z,10Z,13Z)-hexadeca-7,10,13-trienoate is the second-most-abundant fatty acid after α-linolenate, and can comprise up to 30% of the total fatty acid [PMID 3741384]. This polyunsaturated fatty acid is confined to the sn-2 position of monogalactosyldiacylglycerol (MGDG) and is a functional component of thylakoid membranes. (7Z,10Z,13Z)-Hexadecatrienoate is produced from palmitate which is incorporated into the lipid in a three-step desaturation pathway. The three desaturation reactions are catalyzed sequentially by ADS3, FAD6 [PMID 15377388], and FAD7 [PMID 8226956] or FAD8 [PMID 12232435].

Reaction steps:
1. a [glycerolipid]-palmitate + dioxygen + 2 reduced ferredoxin [iron-sulfur] cluster + 2 H+ => a [glycerolipid]-(7Z)-hexadecenoate + 2 H2O + 2 oxidized ferredoxin [iron-sulfur] cluster (EC 1.14.19.42; RXN-16048)
   enzyme: palmitoyl-lipid 7-desaturase, encoded by Ah3G18920, Ah3G18900
2. a [glycerolipid]-(7Z)-hexadecenoate + 2 reduced ferredoxin [iron-sulfur] cluster + dioxygen + 2 H+ => a [glycerolipid]-(7Z,10Z)-hexadecadienoate + 2 oxidized ferredoxin [iron-sulfur] cluster + 2 H2O (EC 1.14.19.23; RXN-16047)
   no enzyme is linked to this step in the database
3. a [glycerolipid]-(7Z,10Z)-hexadecadienoate + dioxygen + 2 reduced ferredoxin [iron-sulfur] cluster + 2 H+ => a [glycerolipid]-(7Z,10Z,13Z)-hexadecatrienoate + 2 H2O + 2 oxidized ferredoxin [iron-sulfur] cluster (EC 1.14.19.35; RXN-16049)
   enzyme: (7Z,10Z)-hexadecadienoyl-lipid 13-desaturase, encoded by Ah6G05610, Ah4G14780, Ah3G12330

Genes (5): Ah3G18920, Ah3G18900, Ah6G05610, Ah4G14780, Ah3G12330
